KDO(2)-lipid A biosynthesis in Sulfuricaulis limicola

Class: Glycolipid biosynthesis. Proteins placed by automatic annotation (unreviewed entries).

Other members. Genes: acpP (SCL_1371, A0A1B4XFV3)
